Glycolysis in Parafrankia irregularis

Class: Carbohydrate degradation. Proteins placed by automatic annotation (unreviewed entries).

Sub-pathway: D-glyceraldehyde 3-phosphate and glycerone phosphate from D-glucose
Step 2 of 4: glucose-6-phosphate isomerase (EC 5.3.1.9). Genes: pgi (Ga0074812_111100, A0A0S4QNS7)
  alpha-D-glucose 6-phosphate = beta-D-fructose 6-phosphate [RHEA:11816]
Step 3 of 4: diphosphate--fructose-6-phosphate 1-phosphotransferase (EC 2.7.1.90). Genes: pfp (Ga0074812_13953, A0A0S4QZK0)
  beta-D-fructose 6-phosphate + diphosphate = beta-D-fructose 1,6-bisphosphate + phosphate + H(+) [RHEA:13613]
Step 3 of 4: 6-phosphofructokinase (EC 2.7.1.11). Genes: pfkA (Ga0074812_10139, A0A0S4QDH6)
  beta-D-fructose 6-phosphate + ATP = beta-D-fructose 1,6-bisphosphate + ADP + H(+) [RHEA:16109]
Step 4 of 4: fructose-bisphosphate aldolase (EC 4.1.2.13). Genes: Ga0074812_114115 (A0A0S4QQC3)
  beta-D-fructose 1,6-bisphosphate = D-glyceraldehyde 3-phosphate + dihydroxyacetone phosphate [RHEA:14729]

Sub-pathway: D-glyceraldehyde 3-phosphate from glycerone phosphate
Step 1 of 1: triose-phosphate isomerase (EC 5.3.1.1). Genes: tpiA (Ga0074812_106103, A0A0S4QKU3)
  D-glyceraldehyde 3-phosphate = dihydroxyacetone phosphate [RHEA:18585]

Sub-pathway: pyruvate from D-glyceraldehyde 3-phosphate
Step 2 of 5: phosphoglycerate kinase (EC 2.7.2.3). Genes: pgk (Ga0074812_106104, A0A0S4QMZ7)
  (2R)-3-phosphoglycerate + ATP = (2R)-3-phospho-glyceroyl phosphate + ADP [RHEA:14801]
Step 3 of 5: phosphoglycerate mutase (2,3-diphosphoglycerate-dependent) (EC 5.4.2.11); phosphoglycerate mutase (2,3-diphosphoglycerate-independent) (EC 5.4.2.12). Genes: gpmA (Ga0074812_102208, A0A0S4QI69)
  (2R)-2-phosphoglycerate = (2R)-3-phosphoglycerate [RHEA:15901]
Step 4 of 5: phosphopyruvate hydratase (EC 4.2.1.11). Genes: eno (Ga0074812_12195, A0A0S4QUE4)
  (2R)-2-phosphoglycerate = phosphoenolpyruvate + H2O [RHEA:10164]
Step 5 of 5: pyruvate kinase (EC 2.7.1.40). Genes: Ga0074812_101243 (A0A0S4QE58)
  pyruvate + ATP = phosphoenolpyruvate + ADP + H(+) [RHEA:18157]
